Organism: Lotus japonicus
Source: PlantRegMap
Method: promoter scan with the factor's binding motif, no further support

Genes with the motif in their promoter (629):
Lj0g3v0000139, Lj0g3v0001259, Lj0g3v0001269, Lj0g3v0001289, Lj0g3v0001309, Lj0g3v0001319, Lj0g3v0001339, Lj0g3v0001409, Lj0g3v0002539, Lj0g3v0003179, Lj0g3v0004469, Lj0g3v0004529, Lj0g3v0005349, Lj0g3v0005719, Lj0g3v0005739, Lj0g3v0008739, Lj0g3v0009179, Lj0g3v0009469, Lj0g3v0009479, Lj0g3v0009789, Lj0g3v0009939, Lj0g3v0014659, Lj0g3v0015159, Lj0g3v0018249, Lj0g3v0018619,
Lj0g3v0018629, Lj0g3v0022099, Lj0g3v0022109, Lj0g3v0024419, Lj0g3v0024799, Lj0g3v0032759, Lj0g3v0034479, Lj0g3v0035749, Lj0g3v0036629, Lj0g3v0038119, Lj0g3v0042669, Lj0g3v0043679, Lj0g3v0043689, Lj0g3v0043839, Lj0g3v0044489, Lj0g3v0047849, Lj0g3v0049239, Lj0g3v0049369, Lj0g3v0050319, Lj0g3v0050329, Lj0g3v0055699, Lj0g3v0056279, Lj0g3v0056289, Lj0g3v0057649, Lj0g3v0058739,
Lj0g3v0060659, Lj0g3v0062539, Lj0g3v0062899, Lj0g3v0064439, Lj0g3v0066919, Lj0g3v0068109, Lj0g3v0069979, Lj0g3v0070199, Lj0g3v0071329, Lj0g3v0071719, Lj0g3v0072309, Lj0g3v0073029, Lj0g3v0073059, Lj0g3v0074029, Lj0g3v0074249, Lj0g3v0077539, Lj0g3v0077719, Lj0g3v0077819, Lj0g3v0079009, Lj0g3v0080119, Lj0g3v0082329, Lj0g3v0083719, Lj0g3v0088079, Lj0g3v0088399, Lj0g3v0088969,
Lj0g3v0088979, Lj0g3v0092369, Lj0g3v0093709, Lj0g3v0096729, Lj0g3v0097929, Lj0g3v0098629, Lj0g3v0098689, Lj0g3v0100759, Lj0g3v0103849, Lj0g3v0105579, Lj0g3v0106209, Lj0g3v0107249, Lj0g3v0108009, Lj0g3v0113729, Lj0g3v0114129, Lj0g3v0115969, Lj0g3v0118529, Lj0g3v0120209, Lj0g3v0120879, Lj0g3v0123159, Lj0g3v0125119, Lj0g3v0126779, Lj0g3v0129919, Lj0g3v0130559, Lj0g3v0130939,
Lj0g3v0131599, Lj0g3v0133399, Lj0g3v0134319, Lj0g3v0134329, Lj0g3v0134769, Lj0g3v0134779, Lj0g3v0134789, Lj0g3v0135329, Lj0g3v0135929, Lj0g3v0139439, Lj0g3v0141499, Lj0g3v0142369, Lj0g3v0142739, Lj0g3v0143399, Lj0g3v0147219, Lj0g3v0149419, Lj0g3v0149509, Lj0g3v0149659, Lj0g3v0150509, Lj0g3v0150899, Lj0g3v0151699, Lj0g3v0152979, Lj0g3v0153139, Lj0g3v0154879, Lj0g3v0155389,
Lj0g3v0156719, Lj0g3v0156919, Lj0g3v0157099, Lj0g3v0157649, Lj0g3v0158349, Lj0g3v0158429, Lj0g3v0160879, Lj0g3v0161189, Lj0g3v0161219, Lj0g3v0161589, Lj0g3v0163269, Lj0g3v0163449, Lj0g3v0166149, Lj0g3v0167189, Lj0g3v0167309, Lj0g3v0167889, Lj0g3v0168539, Lj0g3v0168839, Lj0g3v0171599, Lj0g3v0173239, Lj0g3v0174549, Lj0g3v0175399, Lj0g3v0175409, Lj0g3v0177999, Lj0g3v0178589,
Lj0g3v0181369, Lj0g3v0182159, Lj0g3v0183539, Lj0g3v0184659, Lj0g3v0185169, Lj0g3v0186489, Lj0g3v0187089, Lj0g3v0191129, Lj0g3v0191539, Lj0g3v0194329, Lj0g3v0195009, Lj0g3v0195429, Lj0g3v0195529, Lj0g3v0195959, Lj0g3v0195989, Lj0g3v0196539, Lj0g3v0196729, Lj0g3v0198559, Lj0g3v0199089, Lj0g3v0199119, Lj0g3v0200739, Lj0g3v0202509, Lj0g3v0204799, Lj0g3v0204879, Lj0g3v0206779,
Lj0g3v0209769, Lj0g3v0211669, Lj0g3v0213769, Lj0g3v0214849, Lj0g3v0217749, Lj0g3v0219719, Lj0g3v0220689, Lj0g3v0222499, Lj0g3v0225139, Lj0g3v0225949, Lj0g3v0228459, Lj0g3v0229109, Lj0g3v0229309, Lj0g3v0230199, Lj0g3v0232119, Lj0g3v0232629, Lj0g3v0237359, Lj0g3v0239289, Lj0g3v0239309, Lj0g3v0240409, Lj0g3v0241549, Lj0g3v0243389, Lj0g3v0244139, Lj0g3v0244509, Lj0g3v0244539,
Lj0g3v0244969, Lj0g3v0244979, Lj0g3v0254379, Lj0g3v0254889, Lj0g3v0255449, Lj0g3v0255509, Lj0g3v0256509, Lj0g3v0258209, Lj0g3v0258359, Lj0g3v0259789, Lj0g3v0260069, Lj0g3v0260259, Lj0g3v0260269, Lj0g3v0261059, Lj0g3v0261069, Lj0g3v0261079, Lj0g3v0261089, Lj0g3v0261099, Lj0g3v0261119, Lj0g3v0261189, Lj0g3v0263919, Lj0g3v0264189, Lj0g3v0264379, Lj0g3v0264499, Lj0g3v0265079,
Lj0g3v0265979, Lj0g3v0267359, Lj0g3v0267769, Lj0g3v0268039, Lj0g3v0269079, Lj0g3v0269759, Lj0g3v0270619, Lj0g3v0274469, Lj0g3v0275509, Lj0g3v0278579, Lj0g3v0281909, Lj0g3v0282209, Lj0g3v0283549, Lj0g3v0283939, Lj0g3v0284099, Lj0g3v0284549, Lj1g3v0003110, Lj1g3v0084780, Lj1g3v0162550, Lj1g3v0244490, Lj1g3v0244650, Lj1g3v0244700, Lj1g3v0264270, Lj1g3v0294700, Lj1g3v0410060,
Lj1g3v0414740, Lj1g3v0415630, Lj1g3v0450150, Lj1g3v0525450, Lj1g3v0525460, Lj1g3v0606300, Lj1g3v0705230, Lj1g3v0786220, Lj1g3v0913180, Lj1g3v1076680, Lj1g3v1079160, Lj1g3v1079180, Lj1g3v1091460, Lj1g3v1147310, Lj1g3v1147510, Lj1g3v1219080, Lj1g3v1303690, Lj1g3v1316870, Lj1g3v1355780, Lj1g3v1356790, Lj1g3v1399260, Lj1g3v1464110, Lj1g3v1525920, Lj1g3v1527330, Lj1g3v1615320,
Lj1g3v1651330, Lj1g3v1664450, Lj1g3v1708960, Lj1g3v1755620, Lj1g3v1785690, Lj1g3v1785700, Lj1g3v1787780, Lj1g3v1787830, Lj1g3v1787840, Lj1g3v1788250, Lj1g3v1798720, Lj1g3v1857400, Lj1g3v2035230, Lj1g3v2035240, Lj1g3v2067540, Lj1g3v2095480, Lj1g3v2095490, Lj1g3v2112650, Lj1g3v2127240, Lj1g3v2153410, Lj1g3v2184180, Lj1g3v2280650, Lj1g3v2313170, Lj1g3v2315380, Lj1g3v2372400,
Lj1g3v2373480, Lj1g3v2373500, Lj1g3v2450170, Lj1g3v2512590, Lj1g3v2807730, Lj1g3v2807950, Lj1g3v2809450, Lj1g3v3022280, Lj1g3v3116430, Lj1g3v3194690, Lj1g3v3217980, Lj1g3v3244570, Lj1g3v3244580, Lj1g3v3329620, Lj1g3v3381370, Lj1g3v3381380, Lj1g3v3438850, Lj1g3v3765000, Lj1g3v3975630, Lj1g3v4002570, Lj1g3v4081810, Lj1g3v4081820, Lj1g3v4139500, Lj1g3v4226860, Lj1g3v4288880,
Lj1g3v4433150, Lj1g3v4528530, Lj1g3v4528540, Lj1g3v4668280, Lj1g3v4691510, Lj1g3v4693210, Lj1g3v4752730, Lj1g3v4752740, Lj1g3v4807710, Lj1g3v4851610, Lj1g3v4898020, Lj1g3v4918550, Lj1g3v4918560, Lj1g3v5034710, Lj1g3v5060390, Lj2g3v0024830, Lj2g3v0025850, Lj2g3v0039400, Lj2g3v0125080, Lj2g3v0322770, Lj2g3v0343870, Lj2g3v0360350, Lj2g3v0371750, Lj2g3v0571400, Lj2g3v0604170,
Lj2g3v0621150, Lj2g3v0636040, Lj2g3v0636200, Lj2g3v0636600, Lj2g3v0690110, Lj2g3v0810980, Lj2g3v0813150, Lj2g3v0813160, Lj2g3v0934040, Lj2g3v1002720, Lj2g3v1014360, Lj2g3v1069170, Lj2g3v1141880, Lj2g3v1141890, Lj2g3v1155580, Lj2g3v1199860, Lj2g3v1203410, Lj2g3v1203420, Lj2g3v1277580, Lj2g3v1337480, Lj2g3v1414860, Lj2g3v1414870, Lj2g3v1438490, Lj2g3v1467610, Lj2g3v1600990,
Lj2g3v1601010, Lj2g3v1707550, Lj2g3v1734730, Lj2g3v1831970, Lj2g3v1879770, Lj2g3v1980730, Lj2g3v2084390, Lj2g3v2087780, Lj2g3v2315120, Lj2g3v2522140, Lj2g3v2539610, Lj2g3v2540760, Lj2g3v2688000, Lj2g3v2748840, Lj2g3v2770080, Lj2g3v2770090, Lj2g3v2855880, Lj2g3v3022860, Lj2g3v3022920, Lj2g3v3125700, Lj2g3v3164120, Lj2g3v3248940, Lj2g3v3339720, Lj2g3v3413440, Lj3g3v0002150,
Lj3g3v0013390, Lj3g3v0392780, Lj3g3v0566050, Lj3g3v0566060, Lj3g3v0718630, Lj3g3v0766110, Lj3g3v0821430, Lj3g3v0950210, Lj3g3v0966700, Lj3g3v1112920, Lj3g3v1113020, Lj3g3v1341630, Lj3g3v1378210, Lj3g3v1378230, Lj3g3v1404100, Lj3g3v1422950, Lj3g3v1487050, Lj3g3v1507360, Lj3g3v1527670, Lj3g3v1617190, Lj3g3v1666050, Lj3g3v1739340, Lj3g3v1739360, Lj3g3v1774160, Lj3g3v1789100,
Lj3g3v1834200, Lj3g3v1933100, Lj3g3v1981190, Lj3g3v2097060, Lj3g3v2188200, Lj3g3v2364180, Lj3g3v2442120, Lj3g3v2454410, Lj3g3v2477720, Lj3g3v2574490, Lj3g3v2575630, Lj3g3v2575750, Lj3g3v2691700, Lj3g3v2691770, Lj3g3v2735150, Lj3g3v2848970, Lj3g3v2851180, Lj3g3v2887120, Lj3g3v2887160, Lj3g3v2984980, Lj3g3v2995810, Lj3g3v2995870, Lj3g3v2995880, Lj3g3v2995930, Lj3g3v2996080,
Lj3g3v3043340, Lj3g3v3056760, Lj3g3v3056850, Lj3g3v3363490, Lj3g3v3408020, Lj3g3v3751970, Lj4g3v0084890, Lj4g3v0109520, Lj4g3v0109530, Lj4g3v0153730, Lj4g3v0189900, Lj4g3v0336460, Lj4g3v0338040, Lj4g3v0338050, Lj4g3v0340670, Lj4g3v0385820, Lj4g3v0412770, Lj4g3v0435290, Lj4g3v0473890, Lj4g3v0484310, Lj4g3v0485920, Lj4g3v0485930, Lj4g3v0668070, Lj4g3v0668270, Lj4g3v0686550,
Lj4g3v0793250, Lj4g3v0793260, Lj4g3v0987790, Lj4g3v0988860, Lj4g3v0988870, Lj4g3v1010050, Lj4g3v1034220, Lj4g3v1034230, Lj4g3v1062160, Lj4g3v1062240, Lj4g3v1107580, Lj4g3v1108070, Lj4g3v1154320, Lj4g3v1218320, Lj4g3v1329410, Lj4g3v1330160, Lj4g3v1331650, Lj4g3v1333550, Lj4g3v1335320, Lj4g3v1345670, Lj4g3v1389190, Lj4g3v1389390, Lj4g3v1474140, Lj4g3v1560470, Lj4g3v1560480,
Lj4g3v1560490, Lj4g3v1582810, Lj4g3v1724020, Lj4g3v1736170, Lj4g3v1880630, Lj4g3v1881420, Lj4g3v1896050, Lj4g3v2018300, Lj4g3v2023920, Lj4g3v2140190, Lj4g3v2192550, Lj4g3v2215510, Lj4g3v2215590, Lj4g3v2265220, Lj4g3v2265230, Lj4g3v2265250, Lj4g3v2283960, Lj4g3v2366270.2, Lj4g3v2376150, Lj4g3v2400590, Lj4g3v2412570, Lj4g3v2467280, Lj4g3v2468400, Lj4g3v2603720, Lj4g3v2604120,
Lj4g3v2604600, Lj4g3v2618550, Lj4g3v2871860, Lj4g3v2962370, Lj4g3v2962380, Lj4g3v3015230, Lj4g3v3020520, Lj4g3v3099320, Lj5g3v0085050, Lj5g3v0085110, Lj5g3v0091580, Lj5g3v0108320, Lj5g3v0255540, Lj5g3v0391450, Lj5g3v0471380, Lj5g3v0471390, Lj5g3v0510750, Lj5g3v0510760, Lj5g3v0526360, Lj5g3v0529060, Lj5g3v0554310, Lj5g3v0706520, Lj5g3v0706640, Lj5g3v0780740, Lj5g3v0842390,
Lj5g3v0842400, Lj5g3v0875940, Lj5g3v0876000, Lj5g3v0876010, Lj5g3v0876030, Lj5g3v0900700, Lj5g3v0900800, Lj5g3v0900890, Lj5g3v0900900, Lj5g3v0941670, Lj5g3v1004040, Lj5g3v1015110, Lj5g3v1015300, Lj5g3v1118380, Lj5g3v1314620, Lj5g3v1314630, Lj5g3v1412730, Lj5g3v1427680, Lj5g3v1452300, Lj5g3v1548720, Lj5g3v1598320, Lj5g3v1811420, Lj5g3v1959100, Lj5g3v2029740, Lj5g3v2045720,
Lj5g3v2099670, Lj5g3v2112160, Lj5g3v2298030, Lj5g3v2298170, Lj6g3v0014520, Lj6g3v0058990, Lj6g3v0098530, Lj6g3v0183710, Lj6g3v0184240, Lj6g3v0437400, Lj6g3v0469900, Lj6g3v0585850, Lj6g3v0609870, Lj6g3v0647540, Lj6g3v0647550, Lj6g3v0657910, Lj6g3v0753210, Lj6g3v0753220, Lj6g3v0815780, Lj6g3v0815790, Lj6g3v0815800, Lj6g3v0918840, Lj6g3v0927060, Lj6g3v0927070, Lj6g3v1018280,
Lj6g3v1077340, Lj6g3v1077500, Lj6g3v1091190, Lj6g3v1104980, Lj6g3v1137460, Lj6g3v1187540, Lj6g3v1187550, Lj6g3v1370750, Lj6g3v1465050, Lj6g3v1559370, Lj6g3v1618150, Lj6g3v1618160, Lj6g3v1752850, Lj6g3v1753300, Lj6g3v1859510, Lj6g3v1880320, Lj6g3v1915620, Lj6g3v1915640, Lj6g3v1915650, Lj6g3v1918300, Lj6g3v2006130, Lj6g3v2006620, Lj6g3v2007050, Lj6g3v2017350, Lj6g3v2019750,
Lj6g3v2168680, Lj6g3v2203720, Lj6g3v2218840, Lj6g3v2218850

Regulon: Lj3g3v0370510 targets
